L-tyrosine degradation I

Organism: Panicum virgatum
Source: SwitchgrassCyc enzyme list, placed on PMN pathways by enzyme name (computationally predicted pathway/genome database)

Reactions in order:
1. L-tyrosine + 2-oxoglutarate <=> 3-(4-hydroxyphenyl)pyruvate + L-glutamate (EC 2.6.1.1, 2.6.1.57, 2.6.1.5, 2.6.1.27; TYROSINE-AMINOTRANSFERASE-RXN)
   enzyme: tyrosine aminotransferase, encoded by Pavir.4KG236520, Pavir.6NG071200, Pavir.1NG198000, Pavir.5NG059900, Pavir.1KG275305, Pavir.1KG275400, Pavir.5KG065300, Pavir.5KG407014, Pavir.4NG023200
2. 3-(4-hydroxyphenyl)pyruvate + dioxygen => CO2 + homogentisate (EC 1.13.11.27; 4-HYDROXYPHENYLPYRUVATE-DIOXYGENASE-RXN)
   enzyme: 4-hydroxyphenylpyruvate dioxygenase, encoded by Pavir.1NG063100, Pavir.5NG566100, Pavir.1KG070600, Pavir.7NG055578
3. dioxygen + homogentisate => H+ + 4-maleyl-acetoacetate (EC 1.13.11.5; HOMOGENTISATE-12-DIOXYGENASE-RXN)
   enzyme: homogentisate oxygenase, encoded by Pavir.4KG011900, Pavir.1NG181019, Pavir.9KG255400, Pavir.4NG002300
4. 4-maleyl-acetoacetate => 4-fumaryl-acetoacetate (EC 5.2.1.2; MALEYLACETOACETATE-ISOMERASE-RXN)
   no enzyme is linked to this step in the database
5. 4-fumaryl-acetoacetate + H2O => fumarate + acetoacetate + H+ (EC 3.7.1.2; FUMARYLACETOACETASE-RXN)
   enzyme: fumarylacetoacetate hydrolase, encoded by Pavir.7KG046718, Pavir.1NG094044, Pavir.1NG089900, Pavir.1NG098288, Pavir.1KG103400, Pavir.1KG103554, Pavir.1KG103177, Pavir.9NG574142

Genes (25): Pavir.4KG236520, Pavir.6NG071200, Pavir.1NG198000, Pavir.5NG059900, Pavir.1KG275305, Pavir.1KG275400, Pavir.5KG065300, Pavir.5KG407014, Pavir.4NG023200, Pavir.1NG063100, Pavir.5NG566100, Pavir.1KG070600, Pavir.7NG055578, Pavir.4KG011900, Pavir.1NG181019, Pavir.9KG255400, Pavir.4NG002300, Pavir.7KG046718, Pavir.1NG094044, Pavir.1NG089900, Pavir.1NG098288, Pavir.1KG103400, Pavir.1KG103554, Pavir.1KG103177, Pavir.9NG574142

Identifier: TYRFUMCAT-PWY
Synonyms: tyrosine fumarate catabolism
Pathway class: L-tyrosine Degradation
Evidence in the reference record: computational

Summary (from the reference record of this pathway):
This pathway of L-tyrosine degradation has been characterized in mammals, some bacteria, and the fungi Aspergillus nidulans and Aspergillus fumigatus [PMID 9734339, 7568087, 15262943, 19028908] and reviewed in [PMID 15581571] and [PMID 11567547]. L-Phenylalanine degradation shares this pathway after its initial hydroxylation to L-tyrosine (see MetaCyc pathway L-phenylalanine degradation I (aerobic)). Aspergillus nidulans also degrades phenylacetate via 2-hydroxyphenylacetate to homogentisate using this pathway [PMID 7673153]. The pathway ends in intermediates of central metabolism, as indicated by the pathway links. Deficiencies of enzymes in this pathway have been associated with several human genetic disorders (as indicated in the comments for the individual enzymes in this pathway). Homogentisate is a central intermediate. In addition to being further catabolized, it can also be a biosynthetic precursor for melanins (in [PMID 8071207]), and is used by higher plants in the biosynthesis of plastoquinone and tocopherols (in [PMID 15157070] and reviewed in [PMID 15581571]) (see MetaCyc pathways plastoquinol-9 biosynthesis I and vitamin E biosynthesis (tocopherols)).

This pathway does not occur in Escherichia coli and Salmonella, which cannot utilize L-tyrosine as a carbon and energy source (McFall, E. and Newman E. G. in [Neidhardt87]). The pathway is also lacking in the yeast Saccharomyces cerevisiae which uses a limited number of carbon sources for growth, but can use most amino acids as sole nitrogen source (in [PMID 15933030]) (see MetaCyc pathways L-phenylalanine degradation II (anaerobic) and L-phenylalanine degradation III).

A variation of this pathway has been reported in some Gram positive bacteria that can degrade L-tyrosine via 2,5-dihydroxyphenylacetate (homoprotocatechuate), rather than homogentisate, to pyruvate and succinate [PMID 931949, 20216]. Another variation has been shown in the gram positive bacterium Nocardia sp. 239 which can degrade L-tyrosine to homogentisate via p-hydroxyphenylpyruvate, p-hydroxyphenylacetaldehyde, and p-hydroxyphenylacetate. D- and L-phenylalanine were similarly degraded by this organism via the corresponding non-hydroxylated compounds [deBoer88a]. There is also evidence that the yeast Yarrowia lipolytica can degrade tyrosine to homogentisate through these intermediates [PMID 11472920]. Among the archaea, however, there is little information regarding aromatic amino acid degradation, even in the well studied hyperthermophile Pyrococcus furiosus (in [PMID 15803651]), although a preliminary pathway has been proposed [PMID 8206994].
